Tyrosine metabolism - Anoxybacillus gonensis
KEGG pathway agn00350
Organism: Anoxybacillus gonensis (Prokaryotes > Bacteria > Bacilli > Anoxybacillus)
Derived from the reference map by orthology, which does not show that the pathway is active here.
Only part of this genome's gene assignments is listed here.
Class: Metabolism > Amino acid metabolism

[Reactions]
  L-Tyrosine <=> 3-(4-Hydroxyphenyl)pyruvate. L-Tyrosine + 2-Oxoglutarate <=> 3-(4-Hydroxyphenyl)pyruvate + L-Glutamate (R00734, EC 2.6.1.1, 2.6.1.9). Catalysed by aspartate aminotransferase: AFK25_08750; histidinol-phosphate aminotransferase: AFK25_08875.
  3,4-Dihydroxyphenylethyleneglycol <=> 3,4-Dihydroxymandelaldehyde. 3,4-Dihydroxyphenylethyleneglycol + NAD+ <=> 3,4-Dihydroxymandelaldehyde + NADH + H+ (R04880, EC 1.1.1.1). Catalysed by acetaldehyde dehydrogenase / alcohol dehydrogenase: AFK25_14395; alcohol dehydrogenase, propanol-preferring: AFK25_01850.
